A KEGG organism pathway
Organism: Butyricicoccus porcorum (Prokaryotes > Bacteria > Clostridia > Butyricicoccus)
Derived from the reference map by orthology, which does not show that the pathway is active here.

Genes
atpD (ACLM7Z_05445): (GenBank) F0F1 ATP synthase subunit beta [K02112; EC 7.1.2.2, 7.2.2.1]

The pathway described above: Oxidative phosphorylation - Butyricicoccus porcorum
KEGG pathway bpoc00190
Class: Metabolism > Energy metabolism
